CDP-diacylglycerol biosynthesis in Euzebyella marina

Class: Phospholipid metabolism. Proteins placed by automatic annotation (unreviewed entries).

Sub-pathway: CDP-diacylglycerol from sn-glycerol 3-phosphate
Step 3 of 3: phosphatidate cytidylyltransferase (EC 2.7.7.41). Genes: D1013_06225 (A0A3G2L3Y6)
  a 1,2-diacyl-sn-glycero-3-phosphate + CTP + H(+) = a CDP-1,2-diacyl-sn-glycerol + diphosphate [RHEA:16229]
